Carbohydrates and related molecules in Kordiimonas gwangyangensis DSM 19435 JCM 12864
Subsystem of EMBL GEMs Kordiimonas gwangyangensis DSM 19435 JCM 12864, a genome-scale metabolic model of Kordiimonas gwangyangensis DSM 19435 JCM 12864. It holds 6 reactions and 4 genes.
The model file names no subsystems; reactions are grouped by the subsystem or pathway that their identifiers have in BiGG, VMH, KEGG or MetaCyc, so a group may be only a fragment of its pathway.

- H2O + Nicotinamide adenine dinucleotide + Propanal → 2 H+ + Nicotinamide adenine dinucleotide - reduced + Propionate (n-C3:0) in the cytosol. Aldehyde dehydrogenase  propanal  NAD, encoded by WP_020400811.1.
- 2 Glyoxylate + H+ → CO2 + 2 Hydroxy 3 oxopropanoate in the cytosol. Glyoxalate carboligase (EC 4.1.1.47), no gene assigned.
- (R)-Glycerate + Nicotinamide adenine dinucleotide ⇌ H+ + Nicotinamide adenine dinucleotide - reduced + 2 Hydroxy 3 oxopropanoate in the cytosol. 2 hydroxy 3 oxopropionate reductase  NAD (EC 1.1.1, 1.1.1.60), encoded by WP_020399370.1.
- 2-Methylcitrate ⇌ Methylisocitrate in the cytosol. Methyl cis aconitase, no gene assigned.
- 2 H2O + Dextrin → 2 D-Glucose in the cytosol. Maltodextrin glucosidase  dextrin, encoded by WP_026168398.1.
- Beta D glucose 6 phosphate ⇌ Beta D Glucose 1 phosphate in the cytosol. B phosphoglucomutase (EC 5.4.2.6), encoded by WP_020399569.1.

Genes: WP_020400811.1, WP_020399370.1, WP_026168398.1, WP_020399569.1